Glycolysis in [Torrubiella] hemipterigena

Class: Carbohydrate degradation. Proteins placed by automatic annotation (unreviewed entries).

Sub-pathway: D-glyceraldehyde 3-phosphate and glycerone phosphate from D-glucose
Step 1 of 4: hexokinase (EC 2.7.1.1). Genes: VHEMI06302 (A0A0A1TJ26)
  a D-hexose + ATP = a D-hexose 6-phosphate + ADP + H(+) [RHEA:22740]
  D-fructose + ATP = D-fructose 6-phosphate + ADP + H(+) [RHEA:16125]
Step 2 of 4: glucose-6-phosphate isomerase (EC 5.3.1.9). Genes: pgi (VHEMI05733, A0A0A1T511)
  alpha-D-glucose 6-phosphate = beta-D-fructose 6-phosphate [RHEA:11816]
Step 3 of 4: 6-phosphofructokinase (EC 2.7.1.11). Genes: VHEMI04086 (A0A0A1T0D5)
  beta-D-fructose 6-phosphate + ATP = beta-D-fructose 1,6-bisphosphate + ADP + H(+) [RHEA:16109]
Step 4 of 4: fructose-bisphosphate aldolase (EC 4.1.2.13). Genes: VHEMI03091 (A0A0A1TA34)
  beta-D-fructose 1,6-bisphosphate = D-glyceraldehyde 3-phosphate + dihydroxyacetone phosphate [RHEA:14729]

Sub-pathway: D-glyceraldehyde 3-phosphate from glycerone phosphate
Step 1 of 1: triose-phosphate isomerase (EC 5.3.1.1). Genes: VHEMI02039 (A0A0A1SUN0), VHEMI00234 (A0A0A1T1B8)
  D-glyceraldehyde 3-phosphate = dihydroxyacetone phosphate [RHEA:18585]

Sub-pathway: pyruvate from D-glyceraldehyde 3-phosphate
Step 1 of 5: glyceraldehyde-3-phosphate dehydrogenase (phosphorylating) (EC 1.2.1.12); glyceraldehyde-3-phosphate dehydrogenase (NAD(P)(+)) (phosphorylating) (EC 1.2.1.59). Genes: VHEMI00665 (A0A0A1SR01)
  D-glyceraldehyde 3-phosphate + phosphate + NAD(+) = (2R)-3-phospho-glyceroyl phosphate + NADH + H(+) [RHEA:10300]
Step 3 of 5: phosphoglycerate mutase (2,3-diphosphoglycerate-dependent) (EC 5.4.2.11); phosphoglycerate mutase (2,3-diphosphoglycerate-independent) (EC 5.4.2.12). Genes: VHEMI06107 (A0A0A1SZR0)
  (2R)-2-phosphoglycerate = (2R)-3-phosphoglycerate [RHEA:15901]
Step 4 of 5: phosphopyruvate hydratase (EC 4.2.1.11). Genes: VHEMI08983 (A0A0A1T8G1)
  (2R)-2-phosphoglycerate = phosphoenolpyruvate + H2O [RHEA:10164]
Step 5 of 5: pyruvate kinase (EC 2.7.1.40). Genes: VHEMI04757 (A0A0A1TER8)
  pyruvate + ATP = phosphoenolpyruvate + ADP + H(+) [RHEA:18157]

Not placed at a step:
Other members. Genes: VHEMI03470 (A0A0A1SYK8), VHEMI04207 (A0A0A1TD68), VHEMI06837 (A0A0A1TK30)
